# Cell cycle organisation > mitosis and meiosis > meiotic recombination > meiotic crossover > class II interference-insensitive crossover pathway > MUS81-dependent pathway > MUS81-EME1 Holliday junction cleavage heterodimer > component MUS81

Organism: Chlamydomonas reinhardtii
Source: MapMan bin assignment (PLAZA 5.0)

Genes assigned to this bin (1):
- CHLRE_12g555050v5 (uncharacterized protein)

Identifier: 13.3.5.5.2.1.1.1
Parent bin: Cell cycle organisation > mitosis and meiosis > meiotic recombination > meiotic crossover > class II interference-insensitive crossover pathway > MUS81-dependent pathway > MUS81-EME1 Holliday junction cleavage heterodimer
